Inositol phosphate metabolism - Falco peregrinus (peregrine falcon)
KEGG pathway fpg00562
Organism: Falco peregrinus (peregrine falcon) (Eukaryotes > Animals > Birds > Falconiformes)
Derived from the reference map by orthology, which does not show that the pathway is active here.
Class: Metabolism > Carbohydrate metabolism

## Inositol phosphate metabolism, PI=> PIP2 => Ins(1,4,5)P3 => Ins(1,3,4,5)P4 (module M00130, complete in this genome)
1) 1-Phosphatidyl-D-myo-inositol => 1-Phosphatidyl-1D-myo-inositol 4-phosphate. ATP + 1-Phosphatidyl-D-myo-inositol <=> ADP + 1-Phosphatidyl-1D-myo-inositol 4-phosphate (R03361, EC 2.7.1.67). Catalysed by phosphatidylinositol 4-kinase A: PI4KA (101913652); phosphatidylinositol 4-kinase type 2: PI4K2B (101916490), PI4K2A (101918519); phosphatidylinositol 4-kinase B: PI4KB (101913292).
2) 1-Phosphatidyl-1D-myo-inositol 4-phosphate => 1-Phosphatidyl-D-myo-inositol 4,5-bisphosphate. ATP + 1-Phosphatidyl-1D-myo-inositol 4-phosphate <=> ADP + 1-Phosphatidyl-D-myo-inositol 4,5-bisphosphate (R03469, EC 2.7.1.68). Catalysed by 1-phosphatidylinositol-4-phosphate 5-kinase: PIP5K1C (101914066), PIP5K1B (101914129), PIP5K1A (101921427).
3) 1-Phosphatidyl-D-myo-inositol 4,5-bisphosphate => D-myo-Inositol 1,4,5-trisphosphate. 1-Phosphatidyl-D-myo-inositol 4,5-bisphosphate + H2O <=> D-myo-Inositol 1,4,5-trisphosphate + 1,2-Diacyl-sn-glycerol (R03435, EC 3.1.4.11). Catalysed by phosphatidylinositol phospholipase C, beta: PLCB2 (101912415).
4) D-myo-Inositol 1,4,5-trisphosphate => 1D-myo-Inositol 1,3,4,5-tetrakisphosphate. ATP + D-myo-Inositol 1,4,5-trisphosphate <=> ADP + 1D-myo-Inositol 1,3,4,5-tetrakisphosphate (R03433, EC 2.7.1.127). Catalysed by 1D-myo-inositol-triphosphate 3-kinase: ITPKB (101918231), ITPKA (101920927).

## Further reactions
  1-Phosphatidyl-D-myo-inositol => Inositol 1-phosphate. 1-Phosphatidyl-D-myo-inositol + H2O <=> Inositol 1-phosphate + 1,2-Diacyl-sn-glycerol (R03332, EC 3.1.4.11). Catalysed by phosphatidylinositol phospholipase C, beta: PLCB2.
  1-Phosphatidyl-D-myo-inositol => 1-Phosphatidyl-1D-myo-inositol 3-phosphate. ATP + 1-Phosphatidyl-D-myo-inositol <=> ADP + 1-Phosphatidyl-1D-myo-inositol 3-phosphate (R03362, EC 2.7.1.137). Catalysed by phosphatidylinositol 3-kinase: PIK3C3 (101923473).
  1-Phosphatidyl-1D-myo-inositol 3-phosphate => 1-Phosphatidyl-D-myo-inositol. 1-Phosphatidyl-1D-myo-inositol 3-phosphate + H2O <=> 1-Phosphatidyl-D-myo-inositol + Orthophosphate (R03363, EC 3.1.3.64). Catalysed by myotubularin: MTM1 (101917168).
  1-Phosphatidyl-D-myo-inositol 4,5-bisphosphate => 1-Phosphatidyl-1D-myo-inositol 4-phosphate. 1-Phosphatidyl-D-myo-inositol 4,5-bisphosphate + H2O <=> 1-Phosphatidyl-1D-myo-inositol 4-phosphate + Orthophosphate (R04404, EC 3.1.3.36). Catalysed by inositol polyphosphate 5-phosphatase INPP5B/F: OCRL (101911635), INPP5B (101917096); inositol polyphosphate 5-phosphatase INPP5E: INPP5E (101924984); synaptojanin: SYNJ2 (101913351), SYNJ1 (101916469).
  1-Phosphatidyl-1D-myo-inositol 3,5-bisphosphate => 1-Phosphatidyl-1D-myo-inositol 5-phosphate. 1-Phosphatidyl-1D-myo-inositol 3,5-bisphosphate + H2O <=> 1-Phosphatidyl-1D-myo-inositol 5-phosphate + Orthophosphate (R10928, EC 3.1.3.95). Catalysed by myotubularin: MTM1; myotubularin-related protein 1/2: MTMR1 (101917345), MTMR2 (101922927); myotubularin-related protein 3/4: MTMR4 (101911214), MTMR3 (101915031); myotubularin-related protein 6/7/8: MTMR8 (101911389), MTMR6 (101912718), MTMR7 (101916945); myotubularin-related protein 14: MTMR14 (101911308).
  Phosphatidylinositol-3,4,5-trisphosphate => 1-Phosphatidyl-1D-myo-inositol 3,4-bisphosphate. Phosphatidylinositol-3,4,5-trisphosphate + H2O <=> 1-Phosphatidyl-1D-myo-inositol 3,4-bisphosphate + Orthophosphate (R09827, EC 3.1.3.36). Catalysed by inositol polyphosphate 5-phosphatase INPP5B/F: OCRL, INPP5B; inositol polyphosphate 5-phosphatase INPP5E: INPP5E; synaptojanin: SYNJ2, SYNJ1.
  1-Phosphatidyl-1D-myo-inositol 4-phosphate => 1-Phosphatidyl-D-myo-inositol. 1-Phosphatidyl-1D-myo-inositol 4-phosphate + H2O <=> 1-Phosphatidyl-D-myo-inositol + Orthophosphate (R11680, EC 3.1.3.-). Catalysed by phosphatidylinositol 4-phosphatase: SACM1L (101917770); phosphatidylinositol 4-phosphatase: INPP5F (101915986).
  D-myo-Inositol 1,3-bisphosphate => Inositol 1-phosphate. D-myo-Inositol 1,3-bisphosphate + H2O <=> Inositol 1-phosphate + Orthophosphate (R03330, EC 3.1.3.64). Catalysed by myotubularin: MTM1.

## Modules complete in this genome
  Inositol phosphate metabolism, PI=> PIP2 => Ins(1,4,5)P3 => Ins(1,3,4,5)P4 (M00130)
  Inositol phosphate metabolism, Ins(1,3,4,5)P4 => Ins(1,3,4)P3 => myo-inositol (M00131)
  Inositol phosphate metabolism, Ins(1,3,4)P3 => phytate (M00132)
